Pathway: Arginine biosynthesis - Skermanella cutis
KEGG pathway skt00220
Organism: Skermanella cutis (Prokaryotes > Bacteria > Alphaproteobacteria > Skermanella)
Genes are placed on KEGG's reference pathway by orthology. The organism may not use every step.
Class: Metabolism > Amino acid metabolism

## Ornithine biosynthesis, glutamate => ornithine (module M00028, complete in this genome)
Step 1: L-Glutamate => N-Acetyl-L-glutamate. Acetyl-CoA + L-Glutamate <=> CoA + N-Acetyl-L-glutamate (R00259, EC 2.3.1.1). Catalysed by glutamate N-acetyltransferase / amino-acid N-acetyltransferase: argJ (IGS68_03310); N-acetylglutamate synthase: IGS68_13025.
Step 2: N-Acetyl-L-glutamate => N-Acetyl-L-glutamate 5-phosphate. ATP + N-Acetyl-L-glutamate <=> ADP + N-Acetyl-L-glutamate 5-phosphate (R02649, EC 2.7.2.8). Catalysed by acetylglutamate kinase: argB (IGS68_22030).
Step 3: N-Acetyl-L-glutamate 5-phosphate => N-Acetyl-L-glutamate 5-semialdehyde. N-Acetyl-L-glutamate 5-semialdehyde + Orthophosphate + NADP+ <=> N-Acetyl-L-glutamate 5-phosphate + NADPH + H+ (R03443, EC 1.2.1.38). Catalysed by N-acetyl-gamma-glutamyl-phosphate reductase: IGS68_23715.
Step 4: N-Acetyl-L-glutamate 5-semialdehyde => N-Acetylornithine. N-Acetylornithine + 2-Oxoglutarate <=> N-Acetyl-L-glutamate 5-semialdehyde + L-Glutamate (R02283, EC 2.6.1.11). Catalysed by acetylornithine/N-succinyldiaminopimelate aminotransferase: IGS68_21805.
Step 5: N-Acetylornithine => L-Ornithine. N-Acetylornithine + H2O <=> Acetate + L-Ornithine (R00669, EC 3.5.1.16). Catalysed by acetylornithine deacetylase: IGS68_15950. Alternatively: N-Acetylornithine + L-Glutamate <=> L-Ornithine + N-Acetyl-L-glutamate (R02282, EC 2.3.1.35). Catalysed by glutamate N-acetyltransferase / amino-acid N-acetyltransferase: argJ.

## Arginine biosynthesis, ornithine => arginine (module M00844, complete in this genome)
Step 1: Carbamoyl phosphate + L-Ornithine => L-Citrulline. Carbamoyl phosphate + L-Ornithine <=> Orthophosphate + L-Citrulline (R01398, EC 2.1.3.3). Catalysed by ornithine carbamoyltransferase: argF (IGS68_21800).
Step 2: L-Citrulline + L-Aspartate => N-(L-Arginino)succinate. ATP + L-Citrulline + L-Aspartate <=> AMP + Diphosphate + N-(L-Arginino)succinate (R01954, EC 6.3.4.5). Catalysed by argininosuccinate synthase: IGS68_01265.
Step 3: N-(L-Arginino)succinate => L-Arginine + Fumarate. N-(L-Arginino)succinate <=> Fumarate + L-Arginine (R01086, EC 4.3.2.1). Catalysed by argininosuccinate lyase: argH (IGS68_10595).

## Ornithine-ammonia cycle (module M00978, partly present)
Step 1: Ammonia => L-Glutamine. ATP + L-Glutamate + Ammonia <=> ADP + Orthophosphate + L-Glutamine (R00253, EC 6.3.1.2). Catalysed by glutamine synthetase: IGS68_06635, IGS68_08860, glnA (IGS68_13490), IGS68_28885, IGS68_30910.
Step 2: L-Glutamine => Carbamoyl phosphate. 2 ATP + L-Glutamine + HCO3- + H2O <=> 2 ADP + Orthophosphate + L-Glutamate + Carbamoyl phosphate (R00575, EC 6.3.5.5). Catalysed by carbamoyl-phosphate synthase large subunit: carB (IGS68_00245); carbamoyl-phosphate synthase small subunit: carA (IGS68_14315).
Step 3: Carbamoyl phosphate => L-Citrulline. Reaction R01398 (argF), as in step 1 of module M00844.
Step 4: L-Citrulline => N-(L-Arginino)succinate. Reaction R01954 (IGS68_01265), as in step 2 of module M00844.
Step 5: N-(L-Arginino)succinate => L-Arginine. Reaction R01086 (argH), as in step 3 of module M00844.
Step 6: L-Arginine => CO2 + Ammonia. Reaction R13308. No gene is listed for this step.

## Further reactions
N-Acetyl-L-citrulline => L-Citrulline. N-Acetyl-L-citrulline + H2O <=> Acetate + L-Citrulline (R09107, EC 3.5.1.16). Catalysed by acetylornithine deacetylase: IGS68_15950.
L-Arginine => L-Ornithine + Urea. L-Arginine + H2O <=> L-Ornithine + Urea (R00551, EC 3.5.3.1). Catalysed by arginase: rocF (IGS68_32295).
L-Glutamate <=> Ammonia. L-Glutamate + NAD+ + H2O <=> 2-Oxoglutarate + Ammonia + NADH + H+ (R00243, EC 1.4.1.2). Catalysed by glutamate dehydrogenase: IGS68_27170.
L-Glutamine => Ammonia. L-Glutamine + H2O <=> L-Glutamate + Ammonia (R00256, EC 3.5.1.2, 6.3.5.5). Catalysed by carbamoyl-phosphate synthase large subunit: carB; carbamoyl-phosphate synthase small subunit: carA; phosphoribosylformylglycinamidine synthase subunit PurQ / glutaminase: purQ (IGS68_11890).
Urea <=> Urea-1-carboxylate. ATP + Urea + HCO3- <=> ADP + Orthophosphate + Urea-1-carboxylate (R00774, EC 6.3.4.6). Catalysed by urea/guanidine carboxylase: uca (IGS68_28345).
Urea-1-carboxylate => CO2. Urea-1-carboxylate + H2O <=> 2 CO2 + 2 Ammonia (R00005, EC 3.5.1.54). Catalysed by allophanate hydrolase: atzF (IGS68_23155), atzF (IGS68_28350).
Urea => Ammonia + HCO3-. Urea + 2 H2O <=> HCO3- + 2 Ammonia (R13420, EC 3.5.1.5). Catalysed by urease subunit alpha: ureC (IGS68_16590); urease subunit beta: IGS68_16595; urease subunit gamma: IGS68_16600.
2-Oxoglutarate => L-Glutamate. L-Aspartate + 2-Oxoglutarate <=> Oxaloacetate + L-Glutamate (R00355, EC 2.6.1.1). Catalysed by aspartate aminotransferase: IGS68_06720.

## Modules complete in this genome
Ornithine biosynthesis, glutamate => ornithine (M00028)
Arginine biosynthesis, ornithine => arginine (M00844)
